Organism: Cannabis sativa subsp. indica

Inferred computationally, by protein orthology, from the curated rice pathway; names of forms and residue numbers follow that pathway's proteins.

Steps (the source gives no order; links and order are inferred where one step's product is used by another):

Step 1. Strigolactone (SL) binds to its receptor D14
Equation: PK23042.1 + strigolactone → Strigolactone D14 complex
Compartment: nucleoplasm
Where:
  Strigolactone D14 complex = complex of strigolactone, PK23042.1
Leads to: step 2

Step 2. Ubiquitination of D53 in response to SL availability.
Equation: Ubiquitination complex + E2 + D53/D3 complex + Strigolactone D14 complex → D53/Ubiquitination complex
Compartment: nucleoplasm
Where:
  E2 = any of PK09047.1, Homologues of E2 like
  Homologues of E2 like = any of PK19160.1, PK29258.1, PK17030.1
  D53/D3 complex = complex of Ghost homologue of DWARF3 (D3), Homologues of DWARF53 (D53)
  Homologues of DWARF53 (D53) = any of PK24567.1, PK10220.1
  D53/Ubiquitination complex = complex of Ghost homologue of DWARF3 (D3), Homologues of DWARF53 (D53), Ubiquitination complex, E2
Leads to: step 3

Step 3. proteosome mediated degradation of D53
Equation: D53/Ubiquitination complex → proteosome mediated degraded D53
Compartment: nucleoplasm

Step 4. Formation of D53 repressor complex
Equation: D53/D3 complex + TPL/TPR → D3/D53/TPR:TPL complex
Compartment: nucleoplasm
Where:
  TPL/TPR = any of Homologues of TPL/TPR1 (Os01g0254100), PK27382.1
  Homologues of TPL/TPR1 (Os01g0254100) = any of PK11991.1, PK13254.1, PK02748.1
  D3/D53/TPR:TPL complex = complex of TPL/TPR, D53/D3 complex

Step 5. Transcription of IPA1
Outputs: Homologues of IPA1 (SPL14)
Compartment: nucleoplasm
Negative regulators: Homologues of DWARF53 (D53)
Where:
  Homologues of IPA1 (SPL14) = any of PK03565.1, PK18312.1, PK17790.1

Members (sub-pathways included) (21): PK01069.1, PK02748.1, PK03565.1, PK05726.1, PK09047.1, PK09996.1, PK10220.1, PK11991.1, PK13254.1, PK17030.1, PK17790.1, PK17922.1, PK18312.1, PK19054.1, PK19160.1, PK23042.1, PK24567.1, PK27382.1, PK28021.1, PK28319.1, PK29258.1

Name of the pathway: Strigolactone signaling
Plant Reactome R-CSK-5654828; GO: response to strigolactone (GO:1902347)

Part of: Hormone signaling, transport, and metabolism; Shoot gravitropism: development, growth, and architecture of shoot in response to gravity
Child pathways:
- Strigolactone biosynthesis